A KEGG organism pathway
Organism: Galleria mellonella (greater wax moth) (Eukaryotes > Animals > Insects > Lepidoptera)
The steps and any description are KEGG's general ones. This genome's genes are matched to them by orthology.
Only part of this genome's gene assignments is listed here.

Genes:
  113517033: venom dipeptidyl peptidase 4-like [K01278; EC 3.4.14.5]
  ome (116413135): venom dipeptidyl peptidase 4 isoform X1 [K01278; EC 3.4.14.5]
  Egfr (113521232): epidermal growth factor receptor isoform X1 [K04361; EC 2.7.10.1]
  Tsp2A (113522048): tetraspanin-2A [K06460]
  113512985: tetraspanin-18-like isoform X1 [K06497]
  113514843: CD63 antigen-like [K06497]
  113517289: CD63 antigen [K06497]
  113517337: CD63 antigen-like [K06497]
  113517433: leukocyte surface antigen CD53-like [K06497]
  113517439: CD63 antigen-like isoform X1 [K06497]
  113517713: CD63 antigen-like [K06497]
  113517673: lysosome-associated membrane glycoprotein 1-like [K06528]
  TSG101 (113521700): tumor susceptibility gene 101 protein [K12183]
  shrb (113510270): charged multivesicular body protein 4b [K12194]
  Vps4 (113518780): vacuolar protein-sorting-associated protein 4 [K12196]
  Chmp1 (113511481): charged multivesicular body protein 1b [K12197]
  ALiX (113519075): LOW QUALITY PROTEIN: programmed cell death 6-interacting protein [K12200]
  SCRB4 (113509440): protein peste-like isoform X1 [K13885]
  113514205: scavenger receptor class B member 1-like [K13885]
  113514448: scavenger receptor class B member 1-like [K13885]
  dsb (113514835): scavenger receptor class B member 1 [K13885]
  113518805: scavenger receptor class B member 1-like [K13885]
  113518847: scavenger receptor class B member 1-like [K13885]
  emp (113523132): scavenger receptor class B member 1 isoform X1 [K13885]
  113523279: scavenger receptor class B member 1-like isoform X1 [K13885]
  113510130: charged multivesicular body protein 7 isoform X1 [K15053]
  Ist1 (113511662): vacuolar protein sorting-associated protein IST1 [K19476]

The pathway described above: Virion - Hepatitis viruses - Galleria mellonella (greater wax moth)
KEGG pathway gmw03272
Class: Genetic Information Processing > Information processing in viruses
